MapMan bin: RNA processing > messenger ribonucleoparticle (mRNP) export > TREX/THO mRNP trafficking complex > THO subcomplex > component THOC7
Species: Capsicum annuum
Database: MapMan bin assignment (PLAZA 5.0)
Identifier: 16.10.1.1.6
Parent bin: RNA processing > messenger ribonucleoparticle (mRNP) export > TREX/THO mRNP trafficking complex > THO subcomplex

Genes assigned to this bin (2):
- CAN.G714.6
- CAN.G1085.4
